Tropane, piperidine and pyridine alkaloid biosynthesis in Sulfurihydrogenibium sp. (strain YO3AOP1)
Subsystem of Path2Models BMID000000141332, a genome-scale metabolic model of Sulfurihydrogenibium sp. (strain YO3AOP1). It holds 2 reactions and 2 genes.
The model assigns no subsystems; reactions are grouped by the KEGG pathway of their KEGG reaction, so a group may be only a fragment of its pathway. Arrows are two-way because the pipeline did not curate directions.

- 2-oxoglutarate + L-phenylalanine ⇌ keto-phenylpyruvate + L-glutamate in the intracellular. L-Phenylalanine:2-oxoglutarate aminotransferase (EC 2.6.1.1, 2.6.1.24, 2.6.1.42, 2.6.1.5, 2.6.1.57, 2.6.1.58, 2.6.1.60, 2.6.1.7, 2.6.1.9), encoded by SYO3AOP1_1771 or SYO3AOP1_0388.
- pyruvate + L-phenylalanine ⇌ keto-phenylpyruvate + L-alanine zwitterion in the intracellular. L-phenylalanine:pyruvate aminotransferase (EC 2.6.1.58), encoded by SYO3AOP1_0388 or SYO3AOP1_1771.